N-acetylneuraminate degradation in Neobacillus massiliamazoniensis

Class: Amino-sugar metabolism. Proteins placed by automatic annotation (unreviewed entries).

Sub-pathway: D-fructose 6-phosphate from N-acetylneuraminate
Step 5 of 5: glucosamine-6-phosphate deaminase (EC 3.5.99.6). Genes: nagB (BN000_01354, A0A0U1NUL9)
  alpha-D-glucosamine 6-phosphate + H2O = beta-D-fructose 6-phosphate + NH4(+) [RHEA:12172]
